Organism: Allium sativum
Source: MapMan bin assignment (PLAZA 5.0)

Genes assigned to this bin (2):
- Asa7G00763
- Asa7G00764

MapMan bin: Protein modification > glycosylation > O-linked glycosylation > hydroxyproline O-linked glycosylation > arabinosyltransferase (XEG113)
Identifier: 18.1.2.1.3
Parent bin: Protein modification > glycosylation > O-linked glycosylation > hydroxyproline O-linked glycosylation
